One subsystem of Path2Models BMID000000140942, a genome-scale metabolic model of Ostreococcus tauri: 1 reaction and 2 genes.
The model assigns no subsystems; reactions are grouped by the KEGG pathway of their KEGG reaction, so a group may be only a fragment of its pathway. Arrows are two-way because the pipeline did not curate directions.

1. delta2-isopentenyl-diphosphate:tRNA isopentenyltransferase, EC 2.5.1.75, 2.5.1.8
   Dimethylallyl diphosphate + polynucleotide <-> diphosphate(3-) + tRNA containing 6-isopentenyladenosine  (intracellular)
   Genes: OT_ostta03g03070 [Ot03g03070] or OT_ostta06g04480 [Ot06g04820]

Genes: OT_ostta03g03070, OT_ostta06g04480

Subsystem: Zeatin biosynthesis